Vitamin B12 metabolism in Flavonifractor plautii ERR1022420
Subsystem of AGORA2 Flavonifractor plautii ERR1022420, a genome-scale metabolic model of Flavonifractor plautii ERR1022420, version 2.01. It holds 26 reactions and 22 genes.

reaction | equation | compartment | EC | gene rule | PMID
CBIAT: Cobinamide adenyltransferase | ATP + Cobinamide + H+ <-> Adenosyl cobinamide + triphosphate(5-) | cytosol | 2.5.1.17 | ERR1022420.contigs.RAST.CDS.6166 or ERR1022420.contigs.RAST.CDS.6233 | -
ADOCBIK: Adenosyl cobinamide kinase | Adenosyl cobinamide + ATP -> Adenosyl cobinamide phosphate + ADP + H+ | cytosol | 2.7.1.156 | ERR1022420.contigs.RAST.CDS.6210 | -
ACBIPGT: Adenosyl cobinamide phosphate guanyltransferase | Adenosyl cobinamide phosphate + GTP + H+ -> Adenosine-GDP-cobinamide + Diphosphate | cytosol | 2.7.1.156 | ERR1022420.contigs.RAST.CDS.6210 | -
ADOCBLS: Adenosylcobalamin 5-phosphate synthase | Adenosine-GDP-cobinamide + N1-(alpha-D-ribosyl)-5,6-dimethylbenzimidazole -> Adenosylcobalamin + GMP + H+ | cytosol | 3.1.3.73 | ERR1022420.contigs.RAST.CDS.6209 or ERR1022420.contigs.RAST.CDS.1977 | -
ADOCBIK2: Adenosyl cobinamide kinase (GTP) | Adenosyl cobinamide + GTP -> Adenosyl cobinamide phosphate + GDP + H+ | cytosol | 2.7.1.156 | ERR1022420.contigs.RAST.CDS.6210 | -
CBL2D: NADH cobIIalamin oxidoreductase | 2 Cob(I)alamin + H+ + NAD+ <-> 2 Cob(II)alamin + NADH | cytosol | 1.16.1.4 | ERR1022420.contigs.RAST.CDS.7205 or ERR1022420.contigs.RAST.CDS.4974 | -
CPC8MM: precorrin-8X methylmutase | cobalt-precorrin 8 <-> Cobyrinate | cytosol | 5.4.1.2 | ERR1022420.contigs.RAST.CDS.6203 | -
CPPPGO2: Oxygen Independent coproporphyrinogen-III oxidase | 2 S-Adenosyl-L-methionine + Coproporphyrinogen III -> 2 CO2 + 2 5-Deoxyadenosine + 2 L-methionine + Protoporphyrinogen IX | cytosol | 1.3.99.22 | - | -
CYRDAAT: cob(I)yrinic acid a,c-diamide adenosyltransferase | ATP + Cob(I)yrinate a,c diamide + H+ -> Adenosyl cobyrinate diamide + triphosphate(5-) | cytosol | 2.5.1.17 | ERR1022420.contigs.RAST.CDS.6233 or ERR1022420.contigs.RAST.CDS.6166 | -
ADCYRS: adenosylcobyric acid synthase (glutamine-hydrolysing) | Adenosyl cobyrinate diamide + 4 ATP + 4 L-glutamine + 4 H2O -> adenosyl-cobyric acid + 4 ADP + 4 L-glutamate + 4 H+ + 4 phosphate | cytosol | 6.3.5.10 | ERR1022420.contigs.RAST.CDS.6204 | -
ADCPS1: adenosylcobinamide-phosphate synthase | adenosyl-cobyric acid + 1-Aminopropan-2-ol + ATP -> Adenosyl cobinamide + ADP + H+ + phosphate | cytosol | 6.3.1.10 | ERR1022420.contigs.RAST.CDS.6206 | -
ADCPS2: adenosylcobinamide-phosphate synthase | adenosyl-cobyric acid + D-1-Aminopropan-2-ol O-phosphate + ATP -> Adenosyl cobinamide phosphate + ADP + H+ + phosphate | cytosol | 6.3.1.10 | ERR1022420.contigs.RAST.CDS.6206 | -
PC17M: precorrin-3B C17-methyltransferase | S-Adenosyl-L-methionine + Precorrin 3B -> S-Adenosyl-L-homocysteine + 3 H+ + Precorrin 4 | cytosol | 2.1.1.131 | ERR1022420.contigs.RAST.CDS.6215 | -
P1CM: S adenosyl L methionine precorrin 1 C methyltransferase | S-Adenosyl-L-methionine + Precorrin 1 <-> S-Adenosyl-L-homocysteine + dihydrosirohydrochlorin | cytosol | - | ERR1022420.contigs.RAST.CDS.6194 | -
UPP3MT3: S adenosyl L methionine uroporphyrinogen III C methyltransferase | S-Adenosyl-L-methionine + Uroporphyrinogen III <-> S-Adenosyl-L-homocysteine + H+ + Precorrin 1 | cytosol | - | ERR1022420.contigs.RAST.CDS.6194 | -
PC20M: precorrin-2 C20-methyltransferase | S-Adenosyl-L-methionine + dihydrosirohydrochlorin -> S-Adenosyl-L-homocysteine + H+ + Precorrin 3 A | cytosol | 2.1.1.130 | ERR1022420.contigs.RAST.CDS.6197 | -
SHCHD2: sirohydrochlorin dehydrogenase (NAD) | dihydrosirohydrochlorin + NAD+ -> H+ + NADH + sirohydrochlorin | cytosol | 1.3.1.76, 2.1.1.107 | - | -
SHCHCC2: sirohydrochlorin cobaltochelatase, irreversible | Co2+ + sirohydrochlorin -> cobalt-precorrin 2 + H+ | cytosol | 4.99.1.3 | ERR1022420.contigs.RAST.CDS.6202 | -
CPC2MT: precorrin-2 C20-methyltransferase | S-Adenosyl-L-methionine + cobalt-precorrin 2 -> S-Adenosyl-L-homocysteine + cobalt-precorrin 3 + H+ | cytosol | 2.1.1.130 | ERR1022420.contigs.RAST.CDS.6197 | -
CPC3MT: precorrin-3B C17-methyltransferase | S-Adenosyl-L-methionine + cobalt-precorrin 3 -> S-Adenosyl-L-homocysteine + cobalt-precorrin 4 | cytosol | 2.1.1.131 | ERR1022420.contigs.RAST.CDS.6215 | -
CPC4MT: precorrin-4 C11-methyltransferase | S-Adenosyl-L-methionine + cobalt-precorrin 4 -> S-Adenosyl-L-homocysteine + cobalt-precorrin 5 + H+ | cytosol | 2.1.1.133 | ERR1022420.contigs.RAST.CDS.6217 | -
SHCHF: sirohydrochlorin ferrochelatase | Fe2+ + sirohydrochlorin -> 3 H+ + Siroheme | cytosol | 2.1.1.107, 1.3.1.76, 4.99.1.4 | ERR1022420.contigs.RAST.CDS.6202 | -
PC11M: precorrin-4 C11-methyltransferase | S-Adenosyl-L-methionine + Precorrin 4 -> S-Adenosyl-L-homocysteine + H+ + Precorrin 5 | cytosol | 2.1.1.133 | ERR1022420.contigs.RAST.CDS.6217 | -
PC8XM: precorrin-8X methylmutase | H+ + Precorrin 8 -> Hydrogenobyrinate | cytosol | 5.4.1.2 | ERR1022420.contigs.RAST.CDS.6203 | -
RZ5PP: alpha-ribazole 5-phosphate phosphatase | N1-(5-Phospho-alpha-D-ribosyl)-5,6-dimethylbenzimidazole + H2O -> phosphate + N1-(alpha-D-ribosyl)-5,6-dimethylbenzimidazole | cytosol | 3.1.3.- | ERR1022420.contigs.RAST.CDS.6129 or ERR1022420.contigs.RAST.CDS.1975 or ERR1022420.contigs.RAST.CDS.7076 or ERR1022420.contigs.RAST.CDS.6207 or ERR1022420.contigs.RAST.CDS.7075 or ERR1022420.contigs.RAST.CDS.1131 | -
THRPD: threonine-phosphate decarboxylase | H+ + L-Threonine O-3-phosphate -> D-1-Aminopropan-2-ol O-phosphate + CO2 | cytosol | 4.1.1.81 | ERR1022420.contigs.RAST.CDS.6205 | -